# Porphyrin metabolism - Marinomonas mediterranea
KEGG pathway mme00860
Organism: Marinomonas mediterranea (Prokaryotes > Bacteria > other Gammaproteobacteria > Marinomonas)
Derived from the reference map by orthology, which does not show that the pathway is active here.
Class: Metabolism > Metabolism of cofactors and vitamins

Porphyrins are a group of chemical compounds with the backbone ring structure consisting of four linked pyrrole units. Metal complexes of porphyrins, as well as those of corrinoids with the one-carbon shorter ring structure, play important biological roles. They include iron-containing heme, magnesium-containing chlorophyll, nickel-containing coenzyme F430 and cobalt-containing cobamide (such as vitamin B12 coenzyme) as shown in this map.

## Heme biosynthesis, plants and bacteria, glutamate => heme (module M00121, complete in this genome)
1) L-Glutamate => L-Glutamyl-tRNA(Glu). tRNA(Glu) + L-Glutamate + ATP <=> L-Glutamyl-tRNA(Glu) + Diphosphate + AMP (R05578, EC 6.1.1.17). Catalysed by glutamyl-tRNA synthetase: Marme_1445.
2) L-Glutamyl-tRNA(Glu) => (S)-4-Amino-5-oxopentanoate. L-Glutamyl-tRNA(Glu) + NADPH + H+ <=> (S)-4-Amino-5-oxopentanoate + tRNA(Glu) + NADP+ (R04109, EC 1.2.1.70). Catalysed by glutamyl-tRNA reductase: Marme_2964.
3) (S)-4-Amino-5-oxopentanoate => 5-Aminolevulinate. 5-Aminolevulinate <=> (S)-4-Amino-5-oxopentanoate (R02272, EC 5.4.3.8). Catalysed by glutamate-1-semialdehyde 2,1-aminomutase: Marme_3188.
4) 5-Aminolevulinate => Porphobilinogen. 2 5-Aminolevulinate <=> Porphobilinogen + 2 H2O (R00036, EC 4.2.1.24). Catalysed by porphobilinogen synthase: Marme_3465.
5) Porphobilinogen => Hydroxymethylbilane. 4 Porphobilinogen + H2O <=> Hydroxymethylbilane + 4 Ammonia (R00084, EC 2.5.1.61). Catalysed by hydroxymethylbilane synthase: Marme_2954.
6) Hydroxymethylbilane => Uroporphyrinogen III. Hydroxymethylbilane <=> Uroporphyrinogen III + H2O (R03165, EC 4.2.1.75). Catalysed by uroporphyrinogen-III synthase: Marme_2955.
7) Uroporphyrinogen III => Coproporphyrinogen III. Uroporphyrinogen III <=> Coproporphyrinogen III + 4 CO2 (R03197, EC 4.1.1.37). Catalysed by uroporphyrinogen decarboxylase: Marme_3381.
8) Coproporphyrinogen III => Protoporphyrinogen IX. Coproporphyrinogen III + Oxygen <=> Protoporphyrinogen IX + 2 CO2 + 2 H2O (R03220, EC 1.3.3.3). Catalysed by coproporphyrinogen III oxidase: Marme_0069. Alternatively: Coproporphyrinogen III + 2 S-Adenosyl-L-methionine <=> Protoporphyrinogen IX + 2 CO2 + 2 L-Methionine + 2 5'-Deoxyadenosine (R06895, EC 1.3.98.3). Catalysed by oxygen-independent coproporphyrinogen III oxidase: Marme_2170.
9) Protoporphyrinogen IX => Protoporphyrin. Protoporphyrinogen IX + 3 Acceptor <=> Protoporphyrin + 3 Reduced acceptor (R12605, EC 1.3.99.-). Catalysed by protoporphyrinogen IX oxidase: Marme_3189.
10) Protoporphyrin => Heme. Protoporphyrin + Fe2+ <=> Heme + 2 H+ (R00310, EC 4.98.1.1). Catalysed by protoporphyrin/coproporphyrin ferrochelatase: Marme_2151.

## Cobalamin biosynthesis, cobyrinate a,c-diamide => cobalamin (module M00122, complete in this genome)
1) Cob(II)yrinate a,c diamide => Adenosyl cobyrinate a,c diamide. 2 ATP + 2 Cob(II)yrinate a,c diamide + [Reduced NADPH---hemoprotein reductase] <=> 2 Triphosphate + 2 Adenosyl cobyrinate a,c diamide + [Oxidized NADPH---hemoprotein reductase] (R12184, EC 2.5.1.17). Catalysed by cob(I)alamin adenosyltransferase: Marme_1938, Marme_3159.
2) Adenosyl cobyrinate a,c diamide => Adenosyl cobyrinate hexaamide. Adenosyl cobyrinate a,c diamide + 4 L-Glutamine + 4 ATP + 4 H2O <=> Adenosyl cobyrinate hexaamide + 4 L-Glutamate + 4 Orthophosphate + 4 ADP (R05225, EC 6.3.5.10). Catalysed by adenosylcobyric acid synthase: Marme_3456.
3) Adenosyl cobyrinate hexaamide => Adenosyl cobinamide. ATP + Adenosyl cobyrinate hexaamide + (R)-1-Aminopropan-2-ol <=> ADP + Orthophosphate + Adenosyl cobinamide (R07302, EC 6.3.1.10). Catalysed by cobalamin biosynthesis protein CobC: Marme_3454; adenosylcobinamide-phosphate synthase: Marme_3455.
4) Adenosyl cobinamide => Adenosyl cobinamide phosphate. Adenosyl cobinamide + ATP <=> Adenosyl cobinamide phosphate + ADP (R05221, EC 2.7.1.156). Catalysed by adenosylcobinamide kinase / adenosylcobinamide-phosphate guanylyltransferase: Marme_3453. Alternatively: Adenosyl cobinamide + GTP <=> Adenosyl cobinamide phosphate + GDP (R06558, EC 2.7.1.156). Catalysed by adenosylcobinamide kinase / adenosylcobinamide-phosphate guanylyltransferase: Marme_3453.
  Alternative to steps 3-4: Adenosyl cobyrinate hexaamide => Adenosyl cobinamide phosphate. Adenosyl cobyrinate hexaamide + D-1-Aminopropan-2-ol O-phosphate + ATP <=> Adenosyl cobinamide phosphate + ADP + Orthophosphate (R06529, EC 6.3.1.10). Catalysed by cobalamin biosynthesis protein CobC: Marme_3454; adenosylcobinamide-phosphate synthase: Marme_3455.
5) Adenosyl cobinamide phosphate => Adenosine-GDP-cobinamide. Adenosyl cobinamide phosphate + GTP <=> Adenosine-GDP-cobinamide + Diphosphate (R05222, EC 2.7.7.62). Catalysed by adenosylcobinamide kinase / adenosylcobinamide-phosphate guanylyltransferase: Marme_3453.
6) New starting compound: Dimethylbenzimidazole => N1-(5-Phospho-alpha-D-ribosyl)-5,6-dimethylbenzimidazole. Nicotinate D-ribonucleotide + Dimethylbenzimidazole <=> Nicotinate + N1-(5-Phospho-alpha-D-ribosyl)-5,6-dimethylbenzimidazole + H+ (R04148, EC 2.4.2.21). Catalysed by nicotinate-nucleotide--dimethylbenzimidazole phosphoribosyltransferase: Marme_3163.
7) N1-(5-Phospho-alpha-D-ribosyl)-5,6-dimethylbenzimidazole => alpha-Ribazole. N1-(5-Phospho-alpha-D-ribosyl)-5,6-dimethylbenzimidazole + H2O <=> alpha-Ribazole + Orthophosphate (R04594, EC 3.1.3.73). Catalysed by alpha-ribazole phosphatase: Marme_3161.
8) Adenosine-GDP-cobinamide + alpha-Ribazole => Cobamide coenzyme. Cobamide coenzyme + GMP <=> Adenosine-GDP-cobinamide + alpha-Ribazole (R05223, EC 2.7.8.26). Catalysed by adenosylcobinamide-GDP ribazoletransferase: Marme_3162.

## Cobalamin biosynthesis, anaerobic, uroporphyrinogen III => sirohydrochlorin => cobyrinate a,c-diamide (module M00924, partly present)
1) Uroporphyrinogen III => Precorrin 2. 2 S-Adenosyl-L-methionine + Uroporphyrinogen III <=> 2 S-Adenosyl-L-homocysteine + Precorrin 2 (R03194, EC 2.1.1.107). Catalysed by uroporphyrin-III C-methyltransferase: Marme_1352; uroporphyrin-III C-methyltransferase: Marme_2956.
2) Precorrin 2 => Sirohydrochlorin. Reaction R03947. No gene is listed for this step.
3) Sirohydrochlorin => Cobalt-sirohydrochlorin. Sirohydrochlorin + Cobalt ion <=> Cobalt-sirohydrochlorin + 2 H+ (R05807, EC 4.99.1.3). Catalysed by sirohydrochlorin cobaltochelatase: Marme_1279, Marme_2156.
4) Cobalt-sirohydrochlorin => Cobalt-factor III. Cobalt-sirohydrochlorin + S-Adenosyl-L-methionine <=> Cobalt-factor III + S-Adenosyl-L-homocysteine (R05808, EC 2.1.1.151). Catalysed by precorrin-2/cobalt-factor-2 C20-methyltransferase: Marme_1241.
5) Cobalt-factor III => Cobalt-precorrin 4. S-Adenosyl-L-methionine + Cobalt-factor III + Reduced acceptor <=> S-Adenosyl-L-homocysteine + Cobalt-precorrin 4 + Acceptor (R11580, EC 2.1.1.272). Catalysed by precorrin-3B C17-methyltransferase / cobalt-factor III methyltransferase: Marme_1274.
6) Cobalt-precorrin 4 => Cobalt-precorrin 5A. Cobalt-precorrin 4 + S-Adenosyl-L-methionine <=> Cobalt-precorrin 5A + S-Adenosyl-L-homocysteine (R05810, EC 2.1.1.271). Catalysed by precorrin-4/cobalt-precorrin-4 C11-methyltransferase: Marme_1275.
7) Cobalt-precorrin 5A => Cobalt-precorrin 5B. Cobalt-precorrin 5A + H2O <=> Cobalt-precorrin 5B + Acetaldehyde (R07772, EC 3.7.1.12). Catalysed by cobalt-precorrin 5A hydrolase: Marme_1242.
8) Cobalt-precorrin 5B => Cobalt-precorrin 6. Cobalt-precorrin 5B + S-Adenosyl-L-methionine <=> Cobalt-precorrin 6 + S-Adenosyl-L-homocysteine (R07773, EC 2.1.1.195). Catalysed by cobalt-precorrin-5B (C1)-methyltransferase: Marme_1237.
9) Cobalt-precorrin 6 => Cobalt-dihydro-precorrin 6. Cobalt-precorrin 6 + NADH + H+ <=> Cobalt-dihydro-precorrin 6 + NAD+ (R05812, EC 1.3.1.106). Catalysed by precorrin-6A/cobalt-precorrin-6A reductase: Marme_1238.
10) Cobalt-dihydro-precorrin 6 => Cobalt-precorrin 7. Cobalt-dihydro-precorrin 6 + S-Adenosyl-L-methionine <=> Cobalt-precorrin 7 + S-Adenosyl-L-homocysteine + CO2 (R07774, EC 2.1.1.196). Catalysed by precorrin-6B C5,15-methyltransferase / cobalt-precorrin-6B C5,C15-methyltransferase: Marme_1240.
11) Cobalt-precorrin 7 => Cobalt-precorrin 8. Cobalt-precorrin 7 + S-Adenosyl-L-methionine <=> Cobalt-precorrin 8 + S-Adenosyl-L-homocysteine (R07775, EC 2.1.1.289). Catalysed by precorrin-6B C5,15-methyltransferase / cobalt-precorrin-6B C5,C15-methyltransferase: Marme_1240.
12) Cobalt-precorrin 8 <=> Cobyrinate (R05814, EC 5.4.99.60). Catalysed by precorrin-8X/cobalt-precorrin-8 methylmutase: Marme_1239.
13) Cobyrinate => Cob(II)yrinate a,c diamide. Cobyrinate + 2 L-Glutamine + 2 ATP + 2 H2O <=> Cob(II)yrinate a,c diamide + 2 L-Glutamate + 2 ADP + 2 Orthophosphate (R05815, EC 6.3.5.11). Catalysed by cobyrinic acid a,c-diamide synthase: Marme_1236.

## Cobalamin biosynthesis, aerobic, uroporphyrinogen III => precorrin 2 => cobyrinate a,c-diamide (module M00925, partly present)
1) Uroporphyrinogen III => Precorrin 2. Reaction R03194 (Marme_1352, Marme_2956), as in step 1 of module M00924.
2) Precorrin 2 => Precorrin 3A. S-Adenosyl-L-methionine + Precorrin 2 <=> S-Adenosyl-L-homocysteine + Precorrin 3A + H+ (R03948, EC 2.1.1.130). Catalysed by precorrin-2/cobalt-factor-2 C20-methyltransferase: Marme_1241.
3) Precorrin 3A => Precorrin 3B. Reaction R05217. No gene is listed for this step.
4) Precorrin 3B => Precorrin 4. S-Adenosyl-L-methionine + Precorrin 3B <=> S-Adenosyl-L-homocysteine + Precorrin 4 (R05180, EC 2.1.1.131). Catalysed by precorrin-3B C17-methyltransferase / cobalt-factor III methyltransferase: Marme_1274.
5) Precorrin 4 => Precorrin 5. S-Adenosyl-L-methionine + Precorrin 4 <=> S-Adenosyl-L-homocysteine + Precorrin 5 (R05181, EC 2.1.1.133). Catalysed by precorrin-4/cobalt-precorrin-4 C11-methyltransferase: Marme_1275.
6) Precorrin 5 => Precorrin 6X. Reaction R05219. No gene is listed for this step.
7) Precorrin 6X => Precorrin 6Y. Precorrin 6Y + NADP+ <=> Precorrin 6X + NADPH + H+ (R05150, EC 1.3.1.54). Catalysed by precorrin-6A/cobalt-precorrin-6A reductase: Marme_1238.
8) Precorrin 6Y => Precorrin 8X. 2 S-Adenosyl-L-methionine + Precorrin 6Y <=> 2 S-Adenosyl-L-homocysteine + Precorrin 8X + CO2 (R05149, EC 2.1.1.132). Catalysed by precorrin-6B C5,15-methyltransferase / cobalt-precorrin-6B C5,C15-methyltransferase: Marme_1240.
9) Precorrin 8X <=> Hydrogenobyrinate (R05177, EC 5.4.99.61). Catalysed by precorrin-8X/cobalt-precorrin-8 methylmutase: Marme_1239.
10) Hydrogenobyrinate => Hydrogenobyrinate a,c diamide. Hydrogenobyrinate + 2 L-Glutamine + 2 ATP + 2 H2O <=> Hydrogenobyrinate a,c diamide + 2 Orthophosphate + 2 L-Glutamate + 2 ADP (R05224, EC 6.3.5.9). Catalysed by cobyrinic acid a,c-diamide synthase: Marme_1236.
11) Hydrogenobyrinate a,c diamide => Cob(II)yrinate a,c diamide. Hydrogenobyrinate a,c diamide + Cobalt ion + ATP + H2O <=> Cob(II)yrinate a,c diamide + Orthophosphate + ADP + H+ (R05227, EC 6.6.1.2). Catalysed by cobaltochelatase CobN: Marme_1277.

## Further reactions
  Coproporphyrin III => Fe-coproporphyrin III. Fe-coproporphyrin III + 2 H+ <=> Coproporphyrin III + Fe2+ (R11329, EC 4.99.1.9). Catalysed by protoporphyrin/coproporphyrin ferrochelatase: Marme_2151.
  Cob(I)yrinate a,c diamide => Adenosyl cobyrinate a,c diamide. Cob(I)yrinate a,c diamide + ATP <=> Adenosyl cobyrinate a,c diamide + Triphosphate (R05220, EC 2.5.1.17). Catalysed by cob(I)alamin adenosyltransferase: Marme_1938, Marme_3159.
  Uroporphyrinogen I => Coproporphyrinogen I. Uroporphyrinogen I <=> Coproporphyrinogen I + 4 CO2 (R04972, EC 4.1.1.37). Catalysed by uroporphyrinogen decarboxylase: Marme_3381.
  Protoporphyrin => Magnesium protoporphyrin. ATP + Protoporphyrin + Magnesium cation + H2O <=> ADP + Orthophosphate + Magnesium protoporphyrin + 2 H+ (R03877, EC 6.6.1.1). Catalysed by magnesium chelatase subunit D: Marme_1235.
  Fe2+ => Fe3+. Oxygen + 4 Fe2+ + 4 H+ <=> 4 Fe3+ + 2 H2O (R00078, EC 1.16.3.1). Catalysed by bacterioferritin: Marme_1489, Marme_1490.
  Heme => Heme O. Heme + H2O + trans,trans-Farnesyl diphosphate <=> Heme O + Diphosphate (R07411, EC 2.5.1.141). Catalysed by heme o synthase: Marme_0151.
  Heme => Biliverdin-IX-delta + Fe2+. Heme + 3 Reduced acceptor + 3 Oxygen <=> Biliverdin-IX-delta + CO + Fe2+ + 3 Acceptor + 3 H2O (R11816, EC 1.14.99.58). Catalysed by heme oxygenase (biliverdin-IX-beta and delta-forming): Marme_4121.
  Heme => Biliverdin-IX-beta + Fe2+. Heme + 3 Reduced acceptor + 3 Oxygen <=> Biliverdin-IX-beta + CO + Fe2+ + 3 Acceptor + 3 H2O (R11817, EC 1.14.99.58). Catalysed by heme oxygenase (biliverdin-IX-beta and delta-forming): Marme_4121.
  Cob(I)alamin => Cobamide coenzyme. ATP + Cob(I)alamin <=> Triphosphate + Cobamide coenzyme (R01492, EC 2.5.1.17). Catalysed by cob(I)alamin adenosyltransferase: Marme_1938, Marme_3159.
  Cobinamide => Adenosyl cobinamide. ATP + Cobinamide <=> Triphosphate + Adenosyl cobinamide (R07268, EC 2.5.1.17). Catalysed by cob(I)alamin adenosyltransferase: Marme_1938, Marme_3159.

## Compounds on the reference map, across all species
L-Glutamate; Heme; Glycine; L-Threonine; Cobamide coenzyme; 5-Aminolevulinate; Bilirubin; Biliverdin; Cytochrome c; Cob(II)alamin; Siroheme; Cob(I)alamin; Porphobilinogen; Aquacob(III)alamin; Hydroxymethylbilane; Uroporphyrinogen III; Protoporphyrinogen IX; Hemoglobin; Chlorophyllide; Protoporphyrin; Precorrin 2; Uroporphyrin III; 4,5-Dioxopentanoate; Cyanocobalamin; Protochlorophyllide; L-Glutamyl-tRNA(Glu); Transferrin[Fe(II)]2; Dimethylbenzimidazole; Transferrin[Fe(III)]2; (R)-1-Aminopropan-2-ol; Coproporphyrinogen III; Aminoimidazole ribotide; Magnesium protoporphyrin; (S)-4-Amino-5-oxopentanoate; D-1-Aminopropan-2-ol O-phosphate; Magnesium protoporphyrin monomethyl ester; N1-(5-Phospho-alpha-D-ribosyl)-5,6-dimethylbenzimidazole; Chlorophyll a; Chlorophyll b; Uroporphyrinogen I; Uroporphyrin I; Coproporphyrinogen I; Coproporphyrin I; Coproporphyrin III; Precorrin 3A; Cobyrinate; Cobinamide; alpha-Ribazole; Coenzyme F430; Sirohydrochlorin; Apoferritin; Apotransferrin; Oxyhemoglobin; Myoglobin; Cytochrome a; Catalase; Peroxidase; (3Z)-Phycocyanobilin; Bilirubin beta-diglucuronide; L-Urobilinogen; I-Urobilinogen; D-Urobilinogen; L-Urobilin; Urobilin; D-Urobilin; Pheophytin a; Bacteriopheophytin; (3Z)-Phycoerythrobilin; (3Z)-Phytochromobilin; Precorrin 6Y; Precorrin 6X; Hydrogenobyrinate; Precorrin 3B; Precorrin 4; Precorrin 8X; Precorrin 5; Hydrogenobyrinate a,c diamide; Cob(II)yrinate a,c diamide; Cob(I)yrinate a,c diamide; Adenosyl cobyrinate a,c diamide; Adenosyl cobyrinate hexaamide; Adenosyl cobinamide; Adenosyl cobinamide phosphate; Adenosine-GDP-cobinamide; Bacteriochlorophyll a; Bacteriochlorophyll b; Cobalt-sirohydrochlorin; Cobalt-precorrin 4; Cobalt-precorrin 6; Cobalt-dihydro-precorrin 6; Cobalt-precorrin 8; 15,16-Dihydrobiliverdin; 13(1)-Hydroxy-magnesium-protoporphyrin IX 13-monomethyl ester; 13(1)-Oxo-magnesium-protoporphyrin IX 13-monomethyl ester; Divinylprotochlorophyllide; Divinyl chlorophyllide a; Divinylchlorophyll a; Zn-Bacteriochlorophyll a; L-Threonine O-3-phosphate; Fe2+; Fe3+; Heme A; Heme O; Cobalt-precorrin 5A; Cobalt-precorrin 5B; Cobalt-precorrin 7; 7(1)-Hydroxychlorophyllide a; Chlorophyllide b; Cobalt-factor III; Pheophorbide a; Red chlorophyll catabolite; Pyropheophorbide a; Primary fluorescent chlorophyll catabolite; 7(1)-Hydroxychlorophyll a; 3-Vinylbacteriochlorophyllide a; 3-Hydroxyethylbacteriochlorophyllide a; 3-Hydroxyethylchlorophyllide a; Bacteriochlorophyllide a; Bacteriochlorophyllide b; 8-Ethyl-12-methyl-3-vinylbacteriochlorophyllide d; Bacteriochlorophyllide d; Bacteriochlorophyllide c; Bacteriochlorophyll d; Bacteriochlorophyll c; Ferritin; 5-Oxo-delta-bilirubin; Geranylgeranyl bacteriochlorophyllide a; Fe-coproporphyrin III; 8,12-Diethyl-3-vinylbacteriochlorophyllide d; 12-Ethyl-8-propyl-3-vinylbacteriochlorophyllide d; 12-Ethyl-8-isobutyl-3-vinylbacteriochlorophyllide d; 8-Ethyl-12-methylbacteriochlorophyllide d; 8,12-Diethylbacteriochlorophyllide d; 12-Ethyl-8-propylbacteriochlorophyllide d; 12-Ethyl-8-isobutylbacteriochlorophyllide d; Geranylgeranyl bacteriochlorophyllide b; Nickel-sirohydrochlorin; Nickel-sirohydrochlorin a,c-diamide; 15,17(3)-Seco-F430-17(3)-acid; Bacteriochlorophyllide e; Biliverdin-IX-delta; Biliverdin-IX-beta; 5-Hydroxybenzimidazole; 12,18-Didecarboxysiroheme; Dihydro-heme d1; Heme d1; 5-Methoxybenzimidazole; 5-Methoxy-6-methylbenzimidazole

## Modules complete in this genome
  Heme biosynthesis, plants and bacteria, glutamate => heme (M00121)
  Cobalamin biosynthesis, cobyrinate a,c-diamide => cobalamin (M00122)

## Related pathways
  Purine metabolism; Alanine, aspartate and glutamate metabolism; Glycine, serine and threonine metabolism; Riboflavin metabolism
